Ribosome 30S subunit in Pseudidiomarina andamanensis W-5T

Genome GCF_009734345.1 (Gammaproteobacteria); 21 of 21 orthologous groups present.

- RpsA, Ribosomal protein S1 (COG0539): D3795_RS03465 (WP_126758737.1, 558 aa)
- RpsB, Ribosomal protein S2 (COG0052): D3795_RS02235 (WP_156265966.1, 243 aa)
- RpsC, Ribosomal protein S3 (COG0092): D3795_RS05095 (WP_156266808.1, 229 aa)
- RpsD, Ribosomal protein S4 or related protein (COG0522): D3795_RS05540 (WP_156266936.1, 206 aa)
- RpsE, Ribosomal protein S5 (COG0098): D3795_RS05575 (WP_055439826.1, 168 aa)
- RpsF, Ribosomal protein S6 (COG0360): D3795_RS05195 (WP_156266825.1, 124 aa)
- RpsG, Ribosomal protein S7 (COG0049): D3795_RS10230 (WP_055439991.1, 156 aa)
- RpsH, Ribosomal protein S8 (COG0096): D3795_RS05590 (WP_126760454.1, 130 aa)
- RpsI, Ribosomal protein S9 (COG0103): D3795_RS10555 (WP_092856585.1, 130 aa)
- RpsJ, Ribosomal protein S10 (COG0051): D3795_RS05130 (WP_008488677.1, 103 aa)
- RpsK, Ribosomal protein S11 (COG0100): D3795_RS05545 (WP_034734070.1, 129 aa)
- RpsL, Ribosomal protein S12 (COG0048): D3795_RS10225 (WP_034777283.1, 124 aa)
- RpsM, Ribosomal protein S13 (COG0099): D3795_RS05550 (WP_156266938.1, 118 aa)
- RpsN, Ribosomal protein S14 (COG0199): D3795_RS05595 (WP_092858678.1, 101 aa)
- RpsO, Ribosomal protein S15P/S13E (COG0184): D3795_RS01100 (WP_092855684.1, 89 aa)
- RpsP, Ribosomal protein S16 (COG0228): D3795_RS04950 (WP_055438631.1, 82 aa)
- RpsQ, Ribosomal protein S17 (COG0186): D3795_RS05080 (WP_156266806.1, 87 aa)
- RpsR, Ribosomal protein S18 (COG0238): D3795_RS05185 (WP_006956988.1, 75 aa)
- RpsS, Ribosomal protein S19 (COG0185): D3795_RS05105 (WP_026860408.1, 92 aa)
- RpsT, Ribosomal protein S20 (COG0268): D3795_RS00255 (WP_126759302.1, 86 aa)
- RpsU, Ribosomal protein S21 (COG0828): D3795_RS06530 (WP_034733010.1, 71 aa)
